A KEGG organism pathway
Organism: Vibrio diabolicus (Prokaryotes > Bacteria > other Gammaproteobacteria > Vibrio)
Derived from the reference map by orthology, which does not show that the pathway is active here.

[Genes]
* AL552_20655: beta-galactosidase subunit alpha [K12111; EC 3.2.1.23]
* AL552_20660: beta-galactosidase subunit beta [K12112]
* AL552_12180: beta-N-acetylhexosaminidase [K12373; EC 3.2.1.52]
* AL552_21085: beta-hexosaminidase [K12373; EC 3.2.1.52]
* AL552_01540: beta-mannosidase [K01192; EC 3.2.1.25]

The pathway described above: Other glycan degradation - Vibrio diabolicus
KEGG pathway vdb00511
Class: Metabolism > Glycan biosynthesis and metabolism
